Pathway: Aminoacyl-tRNA biosynthesis - Streptomyces lunaelactis
KEGG pathway slk00970
Organism: Streptomyces lunaelactis (Prokaryotes > Bacteria > Actinomycetota > Streptomyces)
Genes are placed on KEGG's reference pathway by orthology. The organism may not use every step.
Class: Genetic Information Processing > Translation

## Reactions
- L-Tyrosine => L-Tyrosyl-tRNA(Tyr). ATP + L-Tyrosine + tRNA(Tyr) <=> AMP + Diphosphate + L-Tyrosyl-tRNA(Tyr) (R02918, EC 6.1.1.1). Catalysed by tyrosyl-tRNA synthetase: SLUN_08745.
- L-Alanine => L-Alanyl-tRNA. ATP + L-Alanine + tRNA(Ala) <=> AMP + Diphosphate + L-Alanyl-tRNA (R03038, EC 6.1.1.7). Catalysed by alanyl-tRNA synthetase: SLUN_06775.
- L-Arginine => L-Arginyl-tRNA(Arg). ATP + L-Arginine + tRNA(Arg) <=> AMP + Diphosphate + L-Arginyl-tRNA(Arg) (R03646, EC 6.1.1.19). Catalysed by arginyl-tRNA synthetase: SLUN_22865, SLUN_27025.
- L-Asparaginyl-tRNA(Asn) => L-Aspartyl-tRNA(Asn). L-Asparaginyl-tRNA(Asn) + L-Glutamate + Orthophosphate + ADP <=> L-Aspartyl-tRNA(Asn) + L-Glutamine + ATP + H2O (R04212, EC 6.3.5.6). Catalysed by aspartyl-tRNA(Asn)/glutamyl-tRNA(Gln) amidotransferase subunit A: SLUN_14470, SLUN_27840; aspartyl-tRNA(Asn)/glutamyl-tRNA(Gln) amidotransferase subunit B: SLUN_27850; aspartyl-tRNA(Asn)/glutamyl-tRNA(Gln) amidotransferase subunit C: SLUN_27835.
- L-Cysteine => L-Cysteinyl-tRNA(Cys). ATP + L-Cysteine + tRNA(Cys) <=> AMP + Diphosphate + L-Cysteinyl-tRNA(Cys) (R03650, EC 6.1.1.16). Catalysed by cysteinyl-tRNA synthetase: SLUN_18080.
- Glutaminyl-tRNA => L-Glutamyl-tRNA(Gln). Glutaminyl-tRNA + L-Glutamate + Orthophosphate + ADP <=> L-Glutamyl-tRNA(Gln) + L-Glutamine + ATP + H2O (R03905, EC 6.3.5.7). Catalysed by aspartyl-tRNA(Asn)/glutamyl-tRNA(Gln) amidotransferase subunit A: SLUN_14470, SLUN_27840; aspartyl-tRNA(Asn)/glutamyl-tRNA(Gln) amidotransferase subunit B: SLUN_27850; aspartyl-tRNA(Asn)/glutamyl-tRNA(Gln) amidotransferase subunit C: SLUN_27835.
- Glycine => Glycyl-tRNA(Gly). ATP + Glycine + tRNA(Gly) <=> AMP + Diphosphate + Glycyl-tRNA(Gly) (R03654, EC 6.1.1.14). Catalysed by glycyl-tRNA synthetase: SLUN_12705.
- L-Histidine => L-Histidyl-tRNA(His). ATP + L-Histidine + tRNA(His) <=> AMP + Diphosphate + L-Histidyl-tRNA(His) (R03655, EC 6.1.1.21). Catalysed by histidyl-tRNA synthetase: SLUN_06830.
- L-Isoleucine => L-Isoleucyl-tRNA(Ile). ATP + L-Isoleucine + tRNA(Ile) <=> AMP + Diphosphate + L-Isoleucyl-tRNA(Ile) (R03656, EC 6.1.1.5). Catalysed by isoleucyl-tRNA synthetase: SLUN_10155.
- L-Leucine => L-Leucyl-tRNA. ATP + L-Leucine + tRNA(Leu) <=> AMP + Diphosphate + L-Leucyl-tRNA (R03657, EC 6.1.1.4). Catalysed by leucyl-tRNA synthetase: SLUN_13035.
- L-Lysine => L-Lysyl-tRNA. ATP + L-Lysine + tRNA(Lys) <=> AMP + Diphosphate + L-Lysyl-tRNA (R03658, EC 6.1.1.6). Catalysed by lysyl-tRNA synthetase, class I: SLUN_22870; lysyl-tRNA synthetase, class II: SLUN_10650, SLUN_22430, lysS (SLUN_34955).
- L-Methionine => L-Methionyl-tRNA. ATP + L-Methionine + tRNA(Met) <=> AMP + Diphosphate + L-Methionyl-tRNA (R03659, EC 6.1.1.10). Catalysed by methionyl-tRNA synthetase: SLUN_20460.
- L-Methionyl-tRNA + 10-Formyltetrahydrofolate <=> Tetrahydrofolate + N-Formylmethionyl-tRNA (R03940, EC 2.1.2.9). Catalysed by methionyl-tRNA formyltransferase: SLUN_02595, SLUN_06635.
- L-Phenylalanine => L-Phenylalanyl-tRNA(Phe). ATP + L-Phenylalanine + tRNA(Phe) <=> AMP + Diphosphate + L-Phenylalanyl-tRNA(Phe) (R03660, EC 6.1.1.20). Catalysed by phenylalanyl-tRNA synthetase alpha chain: SLUN_07340; phenylalanyl-tRNA synthetase beta chain: SLUN_07335.
- L-Proline => L-Prolyl-tRNA(Pro). ATP + L-Proline + tRNA(Pro) <=> AMP + Diphosphate + L-Prolyl-tRNA(Pro) (R03661, EC 6.1.1.15). Catalysed by prolyl-tRNA synthetase: SLUN_28380, SLUN_28830.
- L-Serine => L-Seryl-tRNA(Ser). ATP + L-Serine + tRNA(Ser) <=> AMP + Diphosphate + L-Seryl-tRNA(Ser) (R03662, EC 6.1.1.11). Catalysed by seryl-tRNA synthetase: SLUN_19595.
- L-Threonine => L-Threonyl-tRNA(Thr). ATP + L-Threonine + tRNA(Thr) <=> AMP + Diphosphate + L-Threonyl-tRNA(Thr) (R03663, EC 6.1.1.3). Catalysed by threonyl-tRNA synthetase: SLUN_06940.
- L-Tryptophan => L-Tryptophanyl-tRNA(Trp). ATP + L-Tryptophan + tRNA(Trp) <=> AMP + Diphosphate + L-Tryptophanyl-tRNA(Trp) (R03664, EC 6.1.1.2). Catalysed by tryptophanyl-tRNA synthetase: trpS (SLUN_22685), trpS (SLUN_24565).
- L-Valine => L-Valyl-tRNA(Val). ATP + L-Valine + tRNA(Val) <=> AMP + Diphosphate + L-Valyl-tRNA(Val) (R03665, EC 6.1.1.9). Catalysed by valyl-tRNA synthetase: SLUN_13275.
- L-Aspartate => L-Aspartyl-tRNA(Asp). tRNA(Asp) + L-Aspartate + ATP <=> L-Aspartyl-tRNA(Asp) + Diphosphate + AMP (R05577, EC 6.1.1.12). Catalysed by aspartyl-tRNA synthetase: SLUN_20435.
- L-Glutamate => L-Glutamyl-tRNA(Glu). tRNA(Glu) + L-Glutamate + ATP <=> L-Glutamyl-tRNA(Glu) + Diphosphate + AMP (R05578, EC 6.1.1.17). Catalysed by glutamyl-tRNA synthetase: SLUN_28135.
- L-Serine => L-Seryl-tRNA(Sec). ATP + L-Serine + tRNA(Sec) <=> AMP + Diphosphate + L-Seryl-tRNA(Sec) (R08218, EC 6.1.1.11). Catalysed by seryl-tRNA synthetase: SLUN_19595.

## Other genes on the map
- SLUN_13050: tRNA-Ala [K14218]
- SLUN_13065: tRNA-Ala [K14218]
- SLUN_16385: tRNA-Ala [K14218]
- SLUN_20085: tRNA-Ala [K14218]
- SLUN_13675: tRNA-Arg [K14219]
- SLUN_16570: tRNA-Arg [K14219]
- SLUN_19295: tRNA-Arg [K14219]
- SLUN_27015: tRNA-Arg [K14219]
- SLUN_12510: tRNA-Asn [K14220]
- SLUN_12515: tRNA-Asn [K14220]
- SLUN_18830: tRNA-Asp [K14221]
- SLUN_18860: tRNA-Asp [K14221]
- SLUN_07025: tRNA-Cys [K14222]
- SLUN_15045: tRNA-Cys [K14222]
- SLUN_16105: tRNA-Gln [K14223]
- SLUN_28145: tRNA-Gln [K14223]
- SLUN_28160: tRNA-Gln [K14223]
- SLUN_18825: tRNA-Glu [K14224]
- SLUN_28150: tRNA-Glu [K14224]
- SLUN_28155: tRNA-Glu [K14224]
- SLUN_28165: tRNA-Glu [K14224]
- SLUN_07020: tRNA-Gly [K14225]
- SLUN_13310: tRNA-Gly [K14225]
- SLUN_18930: tRNA-Gly [K14225]
- SLUN_18935: tRNA-Gly [K14225]
- SLUN_18960: tRNA-Gly [K14225]
- SLUN_21260: tRNA-Gly [K14225]
- SLUN_14320: tRNA-His [K14226]
- SLUN_20055: tRNA-Ile [K14227]
- SLUN_07860: tRNA-Leu [K14228]
- SLUN_09710: tRNA-Leu [K14228]
- SLUN_14835: tRNA-Leu [K14228]
- SLUN_15915: tRNA-Leu [K14228]
- SLUN_20175: tRNA-Leu [K14228]
- SLUN_33020: tRNA-Leu [K14228]
- SLUN_14430: tRNA-Lys [K14229]
- SLUN_14505: tRNA-Lys [K14229]
- SLUN_14560: tRNA-Lys [K14229]
- SLUN_18790: tRNA-Lys [K14229]
- SLUN_12505: tRNA-Met [K14230]
- SLUN_18710: tRNA-Met [K14230]
- SLUN_23695: tRNA-Met [K14230]
- SLUN_26385: tRNA-Met [K14230]
- SLUN_26395: tRNA-Met [K14230]
- SLUN_18835: tRNA-Phe [K14231]
- SLUN_13305: tRNA-Pro [K14232]
- SLUN_21835: tRNA-Pro [K14232]
- SLUN_34345: tRNA-Pro [K14232]
- SLUN_34420: tRNA-Pro [K14232]
- SLUN_18995: tRNA-Ser [K14233]
- SLUN_19135: tRNA-Ser [K14233]
- SLUN_19300: tRNA-Ser [K14233]
- SLUN_19510: tRNA-Ser [K14233]
- SLUN_19605: tRNA-Ser [K14233]
- SLUN_18045: tRNA-Thr [K14234]
- SLUN_22080: tRNA-Thr [K14234]
- SLUN_23690: tRNA-Thr [K14234]
- SLUN_29090: tRNA-Thr [K14234]
- SLUN_23750: tRNA-Trp [K14235]
- SLUN_23665: tRNA-Tyr [K14236]
- SLUN_06960: tRNA-Val [K14237]
- SLUN_06975: tRNA-Val [K14237]
- SLUN_07030: tRNA-Val [K14237]
- SLUN_07035: tRNA-Val [K14237]
- SLUN_07040: tRNA-Val [K14237]
- SLUN_11915: tRNA-Val [K14237]
